Organism: Zea mays B97
Source: MaizeGDB_E2P2_B97 E2P2 pathway table (computationally predicted pathway/genome database)

Reactions in order:
1. L-tyrosine + dioxygen + a reduced [NADPH-hemoprotein reductase] => N-hydroxy-L-tyrosine + H2O + an oxidized [NADPH-hemoprotein reductase] + H+ (EC 1.14.13.41)
   no enzyme is linked to this step in the database
2. N-hydroxy-L-tyrosine + dioxygen + a reduced [NADPH-hemoprotein reductase] => N,N-dihydroxy-L-tyrosine + an oxidized [NADPH-hemoprotein reductase] + H2O (EC 1.14.13.41)
   no enzyme is linked to this step in the database
3. H+ + N,N-dihydroxy-L-tyrosine => (E)-4-hydroxyphenylacetaldehyde oxime + CO2 + H2O (EC 1.14.13.41)
   no enzyme is linked to this step in the database
4. (E)-4-hydroxyphenylacetaldehyde oxime => (Z)-[(4-hydroxyphenyl)acetaldehyde oxime]
   no enzyme is linked to this step in the database
5. (Z)-[(4-hydroxyphenyl)acetaldehyde oxime] => 4-hydroxyphenylacetonitrile + H2O
   no enzyme is linked to this step in the database
6. 4-hydroxyphenylacetonitrile + dioxygen + a reduced [NADPH-hemoprotein reductase] => (S)-4-hydroxymandelonitrile + H2O + an oxidized [NADPH-hemoprotein reductase] (EC 1.14.13.42)
   no enzyme is linked to this step in the database
7. UDP-α-D-glucose + (S)-4-hydroxymandelonitrile => H+ + UDP + dhurrin (EC 2.4.1.85)
   enzyme: cyanohydrin beta-glucosyltransferase, encoded by Zm00018ab060140, Zm00018ab064170, Zm00018ab142700, Zm00018ab209220

Genes (4): Zm00018ab060140, Zm00018ab064170, Zm00018ab142700, Zm00018ab209220

This is the pathway dhurrin biosynthesis

Identifier: PWY-861
Pathway class: Cyanogenic Glucoside Biosynthesis
Evidence in the reference record: computational

Summary (from the reference record of this pathway):
Dhurrin is a cyanogenic glucoside produced by seedlings of Sorghum bicolor. It functions as a plant defense compound. [PMID 11312134, 10585420]
